L-lysine degradation via saccharopine pathway in Cordyceps militaris CM01

Class: Amino-acid degradation. Proteins placed by automatic annotation (unreviewed entries).

Other members. Genes: CCM_01205 (G3J3S3)
